Protein biosynthesis > ribosome biogenesis > large ribosomal subunit (LSU) > LSU proteome > component eL14
Manihot esculenta, MapMan bin assignment (MapMan store resource 540)

Identifier: 17.1.2.1.13
Parent bin: Protein biosynthesis > ribosome biogenesis > large ribosomal subunit (LSU) > LSU proteome

Genes assigned to this bin (2):
- LOC110601089 (60S ribosomal protein L14-1)
- LOC110610441 (60S ribosomal protein L14-1)
